One subsystem of Roseitalea-porphyridii (paromita98/RECONSTRUCTION-OF-GENOME-SCALE-METABOLIC-MODEL), a genome-scale metabolic model of Roseitalea porphyridii: 12 reactions and 5 genes.

reaction | equation | compartment | EC | gene rule | PMID
sucrose glucohydrolase | H2O + Sucrose → D-Glucose + D-Fructose | cytosol | 3.2.1.20 | NZ_CP036532_1_2619514_2617976 or NZ_CP036532_1_3146281_3147717 or NZ_CP036532_1_769574_771196 | -
ATP:D-glucose 6-phosphotransferase | D-Glucose + ATP → H+ + ADP + D-glucose-6-phosphate | cytosol | 2.7.1.1, 2.7.1.2 | NZ_CP036532_1_269637_268708 | -
D-glucose-6-phosphate aldose-ketose-isomerase | D-glucose-6-phosphate ⇌ D-fructose-6-phosphate | cytosol | 5.3.1.9 | NZ_CP036532_1_778267_776726 | -
beta-D-Glucose 6-phosphate ketol-isomerase | beta-D-Glucose 6-phosphate ⇌ D-fructose-6-phosphate | cytosol | 5.3.1.9 | NZ_CP036532_1_778267_776726 | -
alpha-D-Glucose 6-phosphate ketol-isomerase | D-glucose-6-phosphate ⇌ beta-D-Glucose 6-phosphate | cytosol | 5.3.1.9 | NZ_CP036532_1_778267_776726 | -
ATP:D-fructose 6-phosphotransferase | ATP + D-Fructose → H+ + ADP + D-fructose-6-phosphate | cytosol | 2.7.1.4 | - | -
ATP:D-fructose 6-phosphotransferase | ATP + D-Fructose → H+ + ADP + 6-O-phosphonato-beta-D-fructofuranose | cytosol | 2.7.1.4 | - | -
alpha-D-Glucose 6-phosphate ketol-isomerase | 6-O-phosphonato-alpha-D-glucopyranose ⇌ 6-O-phosphonato-beta-D-fructofuranose | cytosol | 5.3.1.9 | NZ_CP036532_1_778267_776726 | -
ATP:beta-D-glucose 6-phosphotransferase | beta-D-Glucose + ATP → H+ + ADP + beta-D-Glucose 6-phosphate | cytosol | 2.7.1.1, 2.7.1.2 | NZ_CP036532_1_269637_268708 | -
sucrose alpha-glucohydrolase | H2O + Sucrose → ALPHA-D-GLUCOSE + FRUCTOSE | cytosol | 3.2.1.26, 3.2.1.48 | - | -
ATP:alpha-D-glucose 6-phosphotransferase | ATP + ALPHA-D-GLUCOSE → H+ + ADP + 6-O-phosphonato-alpha-D-glucopyranose | cytosol | 2.7.1.1, 2.7.1.2 | NZ_CP036532_1_269637_268708 | -
ATP:D-fructose 6-phosphotransferase | ATP + FRUCTOSE → H+ + ADP + 6-O-phosphonato-beta-D-fructofuranose | cytosol | 2.7.1.4 | - | -

Subsystem: sucrose degradation III (sucrose invertase)